# Pentose phosphate pathway - Dinoroseobacter shibae
KEGG pathway dsh00030
Organism: Dinoroseobacter shibae (Prokaryotes > Bacteria > Alphaproteobacteria > Dinoroseobacter)
Genes are placed on KEGG's reference pathway by orthology. The organism may not use every step.
Class: Metabolism > Carbohydrate metabolism

The pentose phosphate pathway is a process of glucose turnover that produces NADPH as reducing equivalents and pentoses as essential parts of nucleotides. There are two different phases in the pathway. One is irreversible oxidative phase in which glucose-6P is converted to ribulose-5P by oxidative decarboxylation, and NADPH is generated. The other is reversible non-oxidative phase in which phosphorylated sugars are interconverted to generate xylulose-5P, ribulose-5P, and ribose-5P. Phosphoribosyl pyrophosphate (PRPP) formed from ribose-5P is an activated compound used in the biosynthesis of histidine and purine/pyrimidine nucleotides. This pathway map also shows the Entner-Doudoroff pathway where 6-P-gluconate is dehydrated and then cleaved into pyruvate and glyceraldehyde-3P.

Pentose phosphate pathway, non-oxidative phase, fructose-6P => ribose-5P (module M00007, complete in this genome)
1. D-Fructose 6-phosphate + D-Glyceraldehyde 3-phosphate <=> D-Erythrose 4-phosphate + D-Xylulose 5-phosphate (R01067, EC 2.2.1.1). Catalysed by transketolase: tktA (Dshi_1738).
2. D-Erythrose 4-phosphate + D-Fructose 6-phosphate <=> Sedoheptulose 7-phosphate + D-Glyceraldehyde 3-phosphate. Sedoheptulose 7-phosphate + D-Glyceraldehyde 3-phosphate <=> D-Erythrose 4-phosphate + D-Fructose 6-phosphate (R08575, EC 2.2.1.2). Catalysed by transaldolase: tal (Dshi_1927).
3. Sedoheptulose 7-phosphate + D-Glyceraldehyde 3-phosphate <=> D-Ribose 5-phosphate + D-Xylulose 5-phosphate (R01641, EC 2.2.1.1). Catalysed by transketolase: tktA.
4. D-Xylulose 5-phosphate <=> D-Ribulose 5-phosphate. D-Ribulose 5-phosphate <=> D-Xylulose 5-phosphate (R01529, EC 5.1.3.1). Catalysed by ribulose-phosphate 3-epimerase: rpe (Dshi_3006).
5. D-Ribulose 5-phosphate <=> D-Ribose 5-phosphate. D-Ribose 5-phosphate <=> D-Ribulose 5-phosphate (R01056, EC 5.3.1.6). Catalysed by ribose 5-phosphate isomerase A: rpiA (Dshi_2738).

Entner-Doudoroff pathway, glucose-6P => glyceraldehyde-3P + pyruvate (module M00008, complete in this genome)
1. beta-D-Glucose 6-phosphate => D-Glucono-1,5-lactone 6-phosphate. beta-D-Glucose 6-phosphate + NADP+ <=> D-Glucono-1,5-lactone 6-phosphate + NADPH + H+ (R02736, EC 1.1.1.363, 1.1.1.49). Catalysed by glucose-6-phosphate 1-dehydrogenase: zwf (Dshi_1684).
2. D-Glucono-1,5-lactone 6-phosphate => 6-Phospho-D-gluconate. D-Glucono-1,5-lactone 6-phosphate + H2O <=> 6-Phospho-D-gluconate (R02035, EC 3.1.1.31). Catalysed by 6-phosphogluconolactonase: Dshi_1683.
3. 6-Phospho-D-gluconate => 2-Dehydro-3-deoxy-6-phospho-D-gluconate. 6-Phospho-D-gluconate <=> 2-Dehydro-3-deoxy-6-phospho-D-gluconate + H2O (R02036, EC 4.2.1.12). Catalysed by phosphogluconate dehydratase: edd (Dshi_1769).
4. 2-Dehydro-3-deoxy-6-phospho-D-gluconate <=> D-Glyceraldehyde 3-phosphate + Pyruvate (R05605, EC 4.1.2.14). Catalysed by 2-dehydro-3-deoxyphosphogluconate aldolase / (4S)-4-hydroxy-2-oxoglutarate aldolase: eda (Dshi_1768).

Pentose phosphate pathway (Pentose phosphate cycle) (module M00004, partly present)
1. beta-D-Glucose 6-phosphate => D-Glucono-1,5-lactone 6-phosphate. Reaction R02736 (zwf), as in step 1 of module M00008. Alternatively: beta-D-Glucose 6-phosphate + NAD+ <=> D-Glucono-1,5-lactone 6-phosphate + NADH + H+ (R10907, EC 1.1.1.363). Catalysed by glucose-6-phosphate 1-dehydrogenase: zwf.
2. D-Glucono-1,5-lactone 6-phosphate => 6-Phospho-D-gluconate. Reaction R02035 (Dshi_1683), as in step 2 of module M00008.
3. 6-Phospho-D-gluconate => D-Ribulose 5-phosphate. Reaction R01528 or R10221. No gene is listed for this step.
4. D-Ribulose 5-phosphate <=> D-Xylulose 5-phosphate. Reaction R01529 (rpe), as in step 4 of module M00007.
5. From the product of step 3: D-Ribulose 5-phosphate <=> D-Ribose 5-phosphate. Reaction R01056 (rpiA), as in step 5 of module M00007.
6. D-Ribose 5-phosphate + D-Xylulose 5-phosphate <=> Sedoheptulose 7-phosphate + D-Glyceraldehyde 3-phosphate. Reaction R01641 (tktA), as in step 3 of module M00007.
7. Sedoheptulose 7-phosphate + D-Glyceraldehyde 3-phosphate <=> D-Erythrose 4-phosphate + D-Fructose 6-phosphate. Reaction R08575 (tal), as in step 2 of module M00007.
8. D-Erythrose 4-phosphate + D-Xylulose 5-phosphate <=> D-Fructose 6-phosphate + D-Glyceraldehyde 3-phosphate. Reaction R01067 (tktA), as in step 1 of module M00007.
9. D-Fructose 6-phosphate <=> alpha-D-Glucose 6-phosphate. alpha-D-Glucose 6-phosphate <=> D-Fructose 6-phosphate (R13199, EC 5.3.1.9). Catalysed by glucose-6-phosphate isomerase: pgi (Dshi_1682).
10. alpha-D-Glucose 6-phosphate <=> beta-D-Glucose 6-phosphate (R02739, EC 5.3.1.9). Catalysed by glucose-6-phosphate isomerase: pgi.

Formaldehyde assimilation, ribulose monophosphate pathway (module M00345, partly present)
1. D-Ribulose 5-phosphate + Formaldehyde <=> D-arabino-Hex-3-ulose 6-phosphate. Reaction R05338. No gene is listed for this step.
2. D-arabino-Hex-3-ulose 6-phosphate <=> D-Fructose 6-phosphate (R05339, EC 5.3.1.27). Catalysed by 6-phospho-3-hexuloisomerase: Dshi_0552.
3. D-Fructose 6-phosphate => D-Fructose 1,6-bisphosphate. ATP + D-Fructose 6-phosphate <=> ADP + D-Fructose 1,6-bisphosphate (R00756, EC 2.7.1.11). Catalysed by 6-phosphofructokinase 2: Dshi_1621.
4. D-Fructose 1,6-bisphosphate <=> D-Glyceraldehyde 3-phosphate. D-Fructose 1,6-bisphosphate <=> Glycerone phosphate + D-Glyceraldehyde 3-phosphate (R01068, EC 4.1.2.13). Catalysed by fructose-bisphosphate aldolase, class I: fda (Dshi_2156); fructose-bisphosphate aldolase, class II: fbaA (Dshi_1266).

Further reactions
D-Ribose 5-phosphate <=> 5-Phospho-alpha-D-ribose 1-diphosphate. ATP + D-Ribose 5-phosphate <=> AMP + 5-Phospho-alpha-D-ribose 1-diphosphate (R01049, EC 2.7.6.1). Catalysed by ribose-phosphate pyrophosphokinase: prs (Dshi_2931).
D-Fructose 1,6-bisphosphate => D-Fructose 6-phosphate. D-Fructose 1,6-bisphosphate + H2O <=> D-Fructose 6-phosphate + Orthophosphate (R00762, EC 3.1.3.11). Catalysed by fructose-1,6-bisphosphatase II / sedoheptulose-1,7-bisphosphatase: glpX (Dshi_2274).
alpha-D-Glucose 6-phosphate <=> beta-D-Fructose 6-phosphate (R02740, EC 5.3.1.9). Catalysed by glucose-6-phosphate isomerase: pgi.
D-Gluconic acid => 2-Keto-D-gluconic acid. D-Gluconic acid + FAD <=> 2-Keto-D-gluconic acid + FADH2 (R01741, EC 1.1.99.3). Catalysed by gluconate 2-dehydrogenase alpha chain: Dshi_3895; gluconate 2-dehydrogenase gamma chain: Dshi_3896.
D-Glycerate => 2-Phospho-D-glycerate. D-Glycerate + ATP <=> 2-Phospho-D-glycerate + ADP (R08572, EC 2.7.1.165). Catalysed by glycerate 2-kinase: ttuD (Dshi_3046).
D-Ribose <=> D-Ribose 5-phosphate. ATP + D-Ribose <=> ADP + D-Ribose 5-phosphate (R01051, EC 2.7.1.15). Catalysed by ribokinase: Dshi_1976.
alpha-D-Ribose 1-phosphate <=> D-Ribose 5-phosphate (R01057, EC 5.4.2.2, 5.4.2.7). Catalysed by phosphoglucomutase: pgm (Dshi_2020); phosphopentomutase: deoB (Dshi_0829).
2-Deoxy-D-ribose 1-phosphate <=> 2-Deoxy-D-ribose 5-phosphate (R02749, EC 5.4.2.7). Catalysed by phosphopentomutase: deoB.
2-Deoxy-D-ribose 5-phosphate <=> D-Glyceraldehyde 3-phosphate. 2-Deoxy-D-ribose 5-phosphate <=> D-Glyceraldehyde 3-phosphate + Acetaldehyde (R01066, EC 4.1.2.4). Catalysed by deoxyribose-phosphate aldolase: deoC (Dshi_3016).
Deoxyribose <=> 2-Deoxy-D-ribose 5-phosphate. 2-Deoxy-D-ribose 5-phosphate + ADP <=> Deoxyribose + ATP (R02750, EC 2.7.1.15). Catalysed by ribokinase: Dshi_1976.

Compounds on the reference map, across all species
Pyruvate; D-Glucose; D-Fructose 6-phosphate; D-Ribose 5-phosphate; D-Glyceraldehyde 3-phosphate; 5-Phospho-alpha-D-ribose 1-diphosphate; D-Ribose; 3-Phospho-D-glycerate; D-Glucono-1,5-lactone; D-Ribulose 5-phosphate; 2-Dehydro-3-deoxy-D-gluconate; beta-D-Glucose; D-Xylulose 5-phosphate; D-Gluconic acid; D-Glycerate; D-Erythrose 4-phosphate; 6-Phospho-D-gluconate; D-Fructose 1,6-bisphosphate; D-Glyceraldehyde; alpha-D-Ribose 1-phosphate; 2-Phospho-D-glycerate; alpha-D-Glucose 6-phosphate; 2-Deoxy-D-ribose 1-phosphate; 2-Deoxy-D-ribose 5-phosphate; D-Ribose 1,5-bisphosphate; beta-D-Glucose 6-phosphate; D-Ribulose 1,5-bisphosphate; 6-Phospho-2-dehydro-D-gluconate; D-Glucono-1,5-lactone 6-phosphate; Deoxyribose; Sedoheptulose; 2-Amino-2-deoxy-D-gluconate; 2-Dehydro-3-deoxy-6-phospho-D-gluconate; Sedoheptulose 7-phosphate; D-arabino-Hex-3-ulose 6-phosphate; 2-Keto-D-gluconic acid; D-Glucosaminate-6-phosphate

Modules complete in this genome
PRPP biosynthesis, ribose-5P => PRPP (M00005)
Pentose phosphate pathway, non-oxidative phase, fructose-6P => ribose-5P (M00007)
Entner-Doudoroff pathway, glucose-6P => glyceraldehyde-3P + pyruvate (M00008)

Related pathways
Glycolysis / Gluconeogenesis; Pentose and glucuronate interconversions; Galactose metabolism; Purine metabolism; Pyrimidine metabolism; Histidine metabolism; Glyoxylate and dicarboxylate metabolism; Vitamin B6 metabolism
